Organism: Caryophanon latum. Proteins placed by automatic annotation (unreviewed entries).

Sub-pathway: glutaryl-CoA from L-lysine
Step 6 of 6: dihydrolipoyllysine-residue succinyltransferase (EC 2.3.1.61). Genes: A6K76_01850 (A0A1C0YUG3)
  N(6)-[(R)-dihydrolipoyl]-L-lysyl-[protein] + succinyl-CoA = N(6)-[(R)-S(8)-succinyldihydrolipoyl]-L-lysyl-[protein] + CoA [RHEA:15213]

Pathway: L-lysine degradation via saccharopine pathway (amino-acid degradation) in Caryophanon latum.
